Organism: Lupinus albus
Source: MapMan bin assignment (PLAZA 5.0)

Genes assigned to this bin (1):
- Lalb_Chr17g0349371

MapMan bin: Vesicle trafficking > Golgi-ER retrograde trafficking > protein cargo receptor activities > cargo receptor (ERV-B)
Identifier: 22.2.2.2
Parent bin: Vesicle trafficking > Golgi-ER retrograde trafficking > protein cargo receptor activities
